Pathway: One carbon pool by folate - Francisella marina
KEGG pathway fmi00670
Organism: Francisella marina (Prokaryotes > Bacteria > other Gammaproteobacteria > Francisella)
Projected from a reference pathway through KEGG orthologs, so not all of it need apply to this organism.
Class: Metabolism > Metabolism of cofactors and vitamins

C1-unit interconversion, prokaryotes (module M00140, partly present):
Step 1: Tetrahydrofolate <=> 5,10-Methylenetetrahydrofolate. 5,10-Methylenetetrahydrofolate + Glycine + H2O <=> Tetrahydrofolate + L-Serine (R00945, EC 2.1.2.1). Catalysed by glycine hydroxymethyltransferase: F0R74_05085.
Step 2: 5,10-Methylenetetrahydrofolate <=> 5,10-Methenyltetrahydrofolate. 5,10-Methylenetetrahydrofolate + NADP+ <=> 5,10-Methenyltetrahydrofolate + NADPH (R01220, EC 1.5.1.5). Catalysed by methylenetetrahydrofolate dehydrogenase (NADP+) / methenyltetrahydrofolate cyclohydrolase: folD (F0R74_00480).
Step 3: 5,10-Methenyltetrahydrofolate <=> 10-Formyltetrahydrofolate. 5,10-Methenyltetrahydrofolate + H2O <=> 10-Formyltetrahydrofolate + H+ (R01655, EC 3.5.4.9). Catalysed by methylenetetrahydrofolate dehydrogenase (NADP+) / methenyltetrahydrofolate cyclohydrolase: folD.
Step 4: 10-Formyltetrahydrofolate <=> Tetrahydrofolate. Reaction R00943. No gene is listed for this step.

Further reactions:
- Betaine => N,N-Dimethylglycine. Betaine + L-Homocysteine <=> N,N-Dimethylglycine + L-Methionine (R02821, EC 2.1.1.5). Catalysed by betaine-homocysteine S-methyltransferase: F0R74_09025, F0R74_09035.
- L-Cystathionine => L-Cysteine. L-Cystathionine + H2O <=> L-Cysteine + Ammonia + 2-Oxobutanoate (R01001, EC 4.4.1.1). Catalysed by cystathionine gamma-lyase: F0R74_09040.
- L-Methionine => S-Adenosyl-L-methionine. Orthophosphate + Diphosphate + S-Adenosyl-L-methionine <=> ATP + L-Methionine + H2O (R00177, EC 2.5.1.6). Catalysed by S-adenosylmethionine synthetase: F0R74_07195.
- Tetrahydrofolate <=> 5,10-Methylenetetrahydrofolate. [Protein]-S8-aminomethyldihydrolipoyllysine + Tetrahydrofolate <=> Dihydrolipoylprotein + 5,10-Methylenetetrahydrofolate + Ammonia (R04125, EC 2.1.2.10). Catalysed by glycine cleavage system T protein (aminomethyltransferase): gcvT (F0R74_00930).
- 5,10-Methylenetetrahydrofolate <=> Dihydrofolate. dUMP + 5,10-Methylenetetrahydrofolate <=> Dihydrofolate + dTMP (R02101, EC 2.1.1.45). Catalysed by thymidylate synthase: F0R74_05035.
- Dihydrofolate <=> Tetrahydrofolate. Tetrahydrofolate + NAD+ <=> Dihydrofolate + NADH + H+ (R00936, EC 1.5.1.3). Catalysed by dihydrofolate reductase: F0R74_09530.
- Dihydrofolate <=> Tetrahydrofolate. Tetrahydrofolate + NADP+ <=> Dihydrofolate + NADPH + H+ (R00939, EC 1.5.1.3). Catalysed by dihydrofolate reductase: F0R74_09530.
- 5,10-Methenyltetrahydrofolate => Folinic acid. Folinic acid <=> 5,10-Methenyltetrahydrofolate + H2O (R02300, EC 2.1.2.10). Catalysed by glycine cleavage system T protein (aminomethyltransferase): gcvT.
- Folinic acid => 5,10-Methenyltetrahydrofolate. ATP + Folinic acid + H+ <=> ADP + Orthophosphate + 5,10-Methenyltetrahydrofolate (R02301, EC 6.3.3.2). Catalysed by 5-formyltetrahydrofolate cyclo-ligase: F0R74_04990.
- 5,10-Methenyltetrahydrofolate => Tetrahydrofolate. 5'-Phosphoribosylglycinamide + 5,10-Methenyltetrahydrofolate + H2O <=> 5'-Phosphoribosyl-N-formylglycinamide + Tetrahydrofolate (R04326, EC 2.1.2.2). Catalysed by phosphoribosylglycinamide formyltransferase 1: purN (F0R74_00495).
- 10-Formyltetrahydrofolate => Tetrahydrofolate. 10-Formyltetrahydrofolate + H2O <=> Formate + Tetrahydrofolate (R00944, EC 3.5.1.10). Catalysed by formyltetrahydrofolate deformylase: purU (F0R74_01525).
- 10-Formyltetrahydrofolate <=> Tetrahydrofolate. 10-Formyltetrahydrofolate + 5'-Phosphoribosylglycinamide <=> Tetrahydrofolate + 5'-Phosphoribosyl-N-formylglycinamide (R04325, EC 2.1.2.2). Catalysed by phosphoribosylglycinamide formyltransferase 1: purN.
- 10-Formyltetrahydrofolate <=> Tetrahydrofolate. 10-Formyltetrahydrofolate + 1-(5'-Phosphoribosyl)-5-amino-4-imidazolecarboxamide <=> Tetrahydrofolate + 1-(5'-Phosphoribosyl)-5-formamido-4-imidazolecarboxamide (R04560, EC 2.1.2.3). Catalysed by phosphoribosylaminoimidazolecarboxamide formyltransferase / IMP cyclohydrolase: purH (F0R74_09295).
- Folate => Tetrahydrofolate. Tetrahydrofolate + 2 NAD+ <=> Folate + 2 NADH + 2 H+ (R00937, EC 1.5.1.3). Catalysed by dihydrofolate reductase: F0R74_09530.
- Folate => Tetrahydrofolate. Tetrahydrofolate + 2 NADP+ <=> Folate + 2 NADPH + 2 H+ (R00940, EC 1.5.1.3). Catalysed by dihydrofolate reductase: F0R74_09530.
- Folate <=> Dihydrofolate. Dihydrofolate + NAD+ <=> Folate + NADH + H+ (R02235, EC 1.5.1.3). Catalysed by dihydrofolate reductase: F0R74_09530.
- Folate <=> Dihydrofolate. Dihydrofolate + NADP+ <=> Folate + NADPH + H+ (R02236, EC 1.5.1.3). Catalysed by dihydrofolate reductase: F0R74_09530.

Other genes on the map:
- F0R74_00940: aminomethyl-transferring glycine dehydrogenase subunit GcvPA [K00282; EC 1.4.4.2]
- F0R74_00945: glycine dehydrogenase subunit 2 [K00283; EC 1.4.4.2]
- lpdA (F0R74_06365): dihydrolipoyl dehydrogenase [K00382; EC 1.8.1.4]
- gcvH (F0R74_00935): glycine cleavage system protein GcvH [K02437]
- gcvH (F0R74_04680): glycine cleavage system protein GcvH [K02437]

Modules complete in this genome:
- Glycine cleavage system (M00621)
